# Nucleotide excision repair - Antechinus flavipes (yellow-footed antechinus)
KEGG pathway afz03420
Organism: Antechinus flavipes (yellow-footed antechinus) (Eukaryotes > Animals > Mammals > other Metatheria)
The steps and any description are KEGG's general ones. This genome's genes are matched to them by orthology.
Class: Genetic Information Processing > Replication and repair

[Genes]
- CDK7 (127558341): cyclin-dependent kinase 7 [K02202; EC 2.7.11.22, 2.7.11.23]
- POLE (127545349): DNA polymerase epsilon catalytic subunit A [K02324; EC 2.7.7.7]
- POLE2 (127549685): DNA polymerase epsilon subunit 2 [K02325; EC 2.7.7.7]
- POLE3 (127550801): DNA polymerase epsilon subunit 3 [K02326; EC 2.7.7.7]
- POLD1 (127556834): DNA polymerase delta catalytic subunit isoform X1 [K02327; EC 2.7.7.7]
- POLD2 (127548837): DNA polymerase delta subunit 2 [K02328]
- POLR2A (127560880): DNA-directed RNA polymerase II subunit RPB1 [K03006; EC 2.7.7.6]
- POLR2L (127539613): DNA-directed RNA polymerases I, II, and III subunit RPABC5 [K03007]
- POLR2J (127558642): DNA-directed RNA polymerase II subunit RPB11-a [K03008]
- POLR2K (127544331): DNA-directed RNA polymerases I, II, and III subunit RPABC4 [K03009]
- 127553521: DNA-directed RNA polymerases I, II, and III subunit RPABC4 [K03009]
- POLR2B (127540426): DNA-directed RNA polymerase II subunit RPB2 [K03010; EC 2.7.7.6]
- POLR2C (127550751): DNA-directed RNA polymerase II subunit RPB3 [K03011]
- 127559362: LOW QUALITY PROTEIN: DNA-directed RNA polymerase II subunit RPB3-like [K03011]
- POLR2D (127554284): DNA-directed RNA polymerase II subunit RPB4 [K03012]
- POLR2E (127545098): DNA-directed RNA polymerases I, II, and III subunit RPABC1 [K03013]
- POLR2F (127538269): DNA-directed RNA polymerases I, II, and III subunit RPABC2 [K03014]
- POLR2G (127540298): DNA-directed RNA polymerase II subunit RPB7 [K03015]
- 127540451: DNA-directed RNA polymerases I, II, and III subunit RPABC3-like [K03016]
- POLR2H (127563453): DNA-directed RNA polymerases I, II, and III subunit RPABC3 [K03016]
- POLR2I (127556052): DNA-directed RNA polymerase II subunit RPB9 [K03017]
- GTF2H1 (127541268): general transcription factor IIH subunit 1 [K03141]
- 127548563: LOW QUALITY PROTEIN: general transcription factor IIH subunit 1-like [K03141]
- GTF2H2 (127559045): general transcription factor IIH subunit 2 [K03142]
- GTF2H3 (127545396): general transcription factor IIH subunit 3 [K03143]
- GTF2H4 (127561044): general transcription factor IIH subunit 4 [K03144]
- POLD3 (127555083): DNA polymerase delta subunit 3 isoform X1 [K03504]
- POLD4 (127541297): DNA polymerase delta subunit 4 isoform X1 [K03505]
- POLE4 (127548207): DNA polymerase epsilon subunit 4 [K03506; EC 2.7.7.7]
- RBX1 (127538369): E3 ubiquitin-protein ligase RBX1 [K03868; EC 2.3.2.32]
- PCNA (127548185): proliferating cell nuclear antigen [K04802]
- CCNH (127559402): cyclin-H [K06634]
- RPA1 (127558830): replication protein A 70 kDa DNA-binding subunit [K07466]
- DDB2 (127541912): DNA damage-binding protein 2 [K10140]
- ERCC8 (127557771): DNA excision repair protein ERCC-8 [K10570]
- CUL4B (127543030): cullin-4B isoform X1 [K10609]
- CUL4A (127553488): cullin-4A isoform X1 [K10609]
- 127563077: LOW QUALITY PROTEIN: cullin-4B-like [K10609]
- DDB1 (127539823): DNA damage-binding protein 1 [K10610]
- RPA2 (127555614): replication protein A 32 kDa subunit [K10739]
- RPA3 (127539300): replication protein A 14 kDa subunit [K10740]
- LIG1 (127556601): DNA ligase 1 [K10747; EC 6.5.1.1, 6.5.1.6, 6.5.1.7]
- RFC1 (127540303): replication factor C subunit 1 [K10754]
- RFC4 (127552928): replication factor C subunit 4 [K10755]
- RFC2 (127558705): replication factor C subunit 2 [K10755]
- RFC5 (127545526): replication factor C subunit 5 [K10756]
- RFC3 (127554676): replication factor C subunit 3 [K10756]
- XPC (127552426): DNA repair protein complementing XP-C cells isoform X1 [K10838]
- HOPX (127542093): homeodomain-only protein isoform X1 [K10839]
- RAD23A (127544805): UV excision repair protein RAD23 homolog A [K10839]
- RAD23B (127554935): UV excision repair protein RAD23 homolog B isoform X1 [K10839]
- 127541983: centrin-1-like [K10840]
- CETN2 (127542911): centrin-2 isoform X1 [K10840]
- ERCC6 (127551798): DNA excision repair protein ERCC-6 [K10841]
- MNAT1 (127549594): CDK-activating kinase assembly factor MAT1 isoform X1 [K10842]
- ERCC3 (127554295): general transcription and DNA repair factor IIH helicase subunit XPB [K10843; EC 5.6.2.4]
- ERCC2 (127556321): general transcription and DNA repair factor IIH helicase subunit XPD isoform X1 [K10844; EC 5.6.2.3]
- GTF2H5 (127562368): general transcription factor IIH subunit 5 [K10845]
- ERCC5 (127553430): DNA excision repair protein ERCC-5 [K10846]
- XPA (127560815): DNA repair protein complementing XP-A cells [K10847]
- ERCC4 (127539061): LOW QUALITY PROTEIN: DNA repair endonuclease XPF [K10848; EC 3.1.-.-]
- ERCC1 (127556320): DNA excision repair protein ERCC-1 [K10849]
- UVSSA (127539787): LOW QUALITY PROTEIN: UV-stimulated scaffold protein A [K23720]
